Glycerolipid metabolism in Brucella canis (strain ATCC 23365 / NCTC 10854)
Subsystem of Path2Models BMID000000140797, a genome-scale metabolic model of Brucella canis (strain ATCC 23365 / NCTC 10854). It holds 10 reactions and 23 genes.
The model assigns no subsystems; reactions are grouped by the KEGG pathway of their KEGG reaction, so a group may be only a fragment of its pathway. Arrows are two-way because the pipeline did not curate directions.

- H(+) + ADP + glycerone phosphate <=> ATP + glycerone in the intracellular. ATP:glycerone phosphotransferase (EC 2.7.1.29), encoded by dhaL or BCAN_RS16575 or dhaL or BCAN_RS07550 or MetaCyc_GJ7I_1644_MONOMER or MetaCyc_GJ7I_1646_MONOMER.
- H(+) + NADH(2-) + glycerone <=> NAD(+) + alditol in the intracellular. glycerol:NAD+ 2-oxidoreductase (EC 1.1.1.1, 1.1.1.14, 1.1.1.287, 1.1.1.6, 1.1.99.22), no gene assigned.
- H(+) + sn-glycerol 3-phosphate(2-) + ADP <=> ATP + alditol in the intracellular. ATP:glycerol 3-phosphotransferase (EC 2.7.1.30), encoded by glpK or MetaCyc_GJ7I_2648_MONOMER.
- H2O + sn-glycerol 3-phosphate(2-) <=> alditol + phosphate in the intracellular. sn-glycerol-3-phosphate phosphohydrolase (EC 3.1.3.21), encoded by glpK.
- H2O + D-glyceraldehyde + NAD(+) <=> 2 H(+) + NADH(2-) + D-glycerate in the intracellular. D-Glyceraldehyde:NAD+ oxidoreductase (EC 1.2.1.3), encoded by adh or BCAN_RS00985 or BCAN_RS13225 or amaB or BCAN_RS14820.
- H(+) + NADH(2-) + 3-hydroxypropanal <=> propane-1,3-diol + NAD(+) in the intracellular. propane-1,3-diol:NAD+ 1-oxidoreductase (EC 1.1.1.202), encoded by MetaCyc_GJ7I_2940_MONOMER.
- a 1,2-diacylglycerol-3-phosphate + CoA <=> 1-acyl-sn-glycerol 3-phosphate + acyl-CoA in the intracellular. acyl-CoA:1-acyl-sn-glycerol-3-phosphate 2-O-acyltransferase (EC 2.3.1.51), encoded by BCAN_RS09210 or olsA or MetaCyc_GJ7I_2021_MONOMER or MetaCyc_GJ7I_2175_MONOMER.
- CoA + 1-acyl-sn-glycerol 3-phosphate <=> acyl-CoA + sn-glycerol 3-phosphate(2-) in the intracellular. acyl-CoA:sn-glycerol-3-phosphate 1-O-acyltransferase (EC 2.3.1.15), encoded by plsX or plsY or MetaCyc_GJ7I_2805_MONOMER or MetaCyc_GJ7I_780_MONOMER.
- H(+) + a 1,2-diacylglycerol-3-phosphate + ADP <=> ATP + 1,2-diacyl-sn-glycerol in the intracellular. ATP:1,2-diacylglycerol 3-phosphotransferase (EC 2.7.1.107), encoded by BCAN_RS04705 or MetaCyc_GJ7I_1017_MONOMER.
- 1,2-diacyl-sn-glycerol + phosphate <=> a 1,2-diacylglycerol-3-phosphate + H2O in the intracellular. 1,2-diacyl-sn-glycerol 3-phosphate phosphohydrolase (EC 3.1.3.4, 3.1.3.81), encoded by BCAN_RS04705.